Coenzyme A biosynthesis in Enterovibrio coralii

Class: Cofactor biosynthesis. Proteins placed by automatic annotation (unreviewed entries).

Sub-pathway: CoA from (R)-pantothenate
Step 1 of 5: pantothenate kinase (EC 2.7.1.33). Genes: coaA (ATN88_25070, A0A135I2E8)
  (R)-pantothenate + ATP = (R)-4'-phosphopantothenate + ADP + H(+) [RHEA:16373]
Step 3 of 5: phosphopantothenoylcysteine decarboxylase (EC 4.1.1.36); phosphopantothenate--cysteine ligase (CTP) (EC 6.3.2.5). Genes: coaBC (ATN88_14695, A0A135IB96)
  N-[(R)-4-phosphopantothenoyl]-L-cysteine + H(+) = (R)-4'-phosphopantetheine + CO2 [RHEA:16793]
  (R)-4'-phosphopantothenate + L-cysteine + CTP = N-[(R)-4-phosphopantothenoyl]-L-cysteine + CMP + diphosphate + H(+) [RHEA:19397]
Step 4 of 5: pantetheine-phosphate adenylyltransferase (EC 2.7.7.3). Genes: coaD (ATN88_14725, A0A135IBE4)
  (R)-4'-phosphopantetheine + ATP + H(+) = 3'-dephospho-CoA + diphosphate [RHEA:19801]
Step 5 of 5: dephospho-CoA kinase (EC 2.7.1.24). Genes: coaE (ATN88_13790, A0A135I3T0)
  3'-dephospho-CoA + ATP = ADP + CoA + H(+) [RHEA:18245]
